Leucobacter sp. isolate H4 (Dengtongchu/Genome-metabolic-model): Anaplerotic Reactions
Organism: Leucobacter sp.
7 reactions and 7 genes.
The model file names no subsystems; reactions are grouped by the subsystem or pathway that their identifiers have in BiGG, VMH, KEGG or MetaCyc, so a group may be only a fragment of its pathway.

1. Isocitrate lyase (ICL), EC 4.1.3.1
   Isocitrate => Glyoxylate + Succinate  (cytosol)
   Genes: XPP27244_1

2. Malate synthase (MALS), EC 2.3.3.9
   Acetyl-CoA + Glyoxylate + H2O => CoA + H+ + L-Malate  (cytosol)
   Genes: XPP25410_1 or XPP27574_1

3. Malic enzyme (NAD) (ME1), EC 1.1.1.38, 1.1.1.39
   L-Malate + NAD+ => CO2 + NADH + Pyruvate  (cytosol)
   Genes: XPP27177_1

4. Malic enzyme (NADP) (ME2), EC 1.1.1.40
   L-Malate + NADP+ => CO2 + NADPH + Pyruvate  (cytosol)
   Genes: XPP27177_1

5. Inorganic diphosphatase (PPA), EC 3.6.1.1
   H2O + Diphosphate => H+ + 2 Phosphate  (cytosol)
   Genes: XPP26047_1 or XPP27689_1

6. Inorganic triphosphatase (PPA2), EC 3.6.1.25
   H2O + Inorganic triphosphate => H+ + Phosphate + Diphosphate  (cytosol)
   Genes: XPP26047_1

7. Phosphoenolpyruvate carboxykinase (PPCK), EC 4.1.1.49
   ATP + Oxaloacetate => ADP + CO2 + Phosphoenolpyruvate  (cytosol)
   Genes: XPP26486_1

Genes: XPP27244_1, XPP25410_1, XPP27574_1, XPP27177_1, XPP26047_1, XPP27689_1, XPP26486_1